# RNA biosynthesis > transcriptional regulation > Homeobox  transcription factor superfamily > transcription factor (HD-ZIP III)

Organism: Triticum dicoccoides
Source: MapMan bin assignment (PLAZA 5.0)

Genes assigned to this bin (10):
- LOC119269299 (homeobox-leucine zipper protein HOX9-like)
- LOC119299007 (homeobox-leucine zipper protein HOX33)
- LOC119304363 (homeobox-leucine zipper protein HOX10)
- LOC119307344 (homeobox-leucine zipper protein HOX33-like)
- LOC119333205 (homeobox-leucine zipper protein HOX9)
- TRIDC3AG017080
- TRIDC3BG022580
- TRIDC4BG062730
- TRIDC5AG054980
- TRIDC5BG058860

Identifier: 15.5.3.2
Parent bin: RNA biosynthesis > transcriptional regulation > Homeobox  transcription factor superfamily
